Phenylalanine, tyrosine and tryptophan biosynthesis in Epidermidibacterium keratini
Subsystem of 1891644.4 (emmamglass/ProbioticsAndWomensHealth), a genome-scale metabolic model of Epidermidibacterium keratini. It holds 18 reactions and 27 genes.
The model file names no subsystems; reactions are grouped by the subsystem or pathway that their identifiers have in BiGG, VMH, KEGG or MetaCyc, so a group may be only a fragment of its pathway.
The model names genes by KEGG entries, such as eke:EK0264_01920. These are probably homologs, not this organism's own genes.

1. Dahpsyn-Rxn.N, EC 2.5.1.54, 4.1.2.15
   H2O + Phosphoenolpyruvate + D-Erythrose4-phosphate -> DAHP + Phosphate  (cytosol)
   Genes: eke:EK0264_01920 or eke:EK0264_01985 or sacg:FDZ84_20980

2. 3-Dehydroquinate-Synthase-Rxn.D, EC 4.2.3.4
   DAHP -> Phosphate + 5-Dehydroquinate  (cytosol)
   Genes: eke:EK0264_01145

3. 3-DEHYDROQUINATE-DEHYDRATASE-RXN, EC 4.2.1.10
   5-Dehydroquinate <-> 3-Dehydroshikimate + H2O  (cytosol)
   Genes: eke:EK0264_01140

4. Shikimate 5-Dehydrogenase, EC 1.1.1.25, 1.1.1.282
   Shikimate + NADP <-> NADPH + H+ + 3-Dehydroshikimate  (cytosol)
   Genes: eke:EK0264_01165

5. L-Arogenate hydro-lyase (decarboxylating), EC 4.2.1.51, 4.2.1.91
   Pretyrosine + H+ -> H2O + CO2 + L-Phenylalanine  (cytosol)
   Genes: glu:F0M17_15095 or eke:EK0264_10930 or vbr:A6E01_16510 or serj:SGUI_2974 or ddn:DND132_2219

6. 1-(2-Carboxyphenylamino)-1-deoxy-D-ribulose-5-phosphate, EC 4.1.1.48
   1-(2-carboxyphenylamino)-1-deoxyribulose 5-phosphate + H+ -> H2O + CO2 + Indoleglycerol phosphate  (cytosol)
   Genes: eke:EK0264_01570

7. (1S,2R)-1-C-(Indol-3-Yl)Glycerol 3-Phosphate D-Glyceraldehyde-3-Phosphate-Lyase, EC 4.1.2.8, 4.2.1.20
   Indoleglycerol phosphate <-> indol + Glyceraldehyde3-phosphate  (cytosol)
   Genes: eke:EK0264_01560 or eke:EK0264_13670 or eke:EK0264_01565

8. L-Serine hydro-lyase (adding indoleglycerol-phosphate), EC 4.2.1.122, 4.2.1.20
   L-Serine + indol -> L-Tryptophan + H2O  (cytosol)
   Genes: eke:EK0264_01560 or eke:EK0264_13670 or eke:EK0264_01565

9. L-arogenate:2-oxoglutarate aminotransferase, EC 2.6.1.57, 2.6.1.78
   Oxaloacetate + Pretyrosine <-> L-Aspartate + Prephenate  (cytosol)
   Genes: eke:EK0264_07325

10. Prephenate Dehydratase, EC 4.2.1.51, 4.2.1.91
   Prephenate + H+ -> H2O + CO2 + Phenylpyruvate  (cytosol)
   Genes: glu:F0M17_15095 or eke:EK0264_10930 or vbr:A6E01_16510 or serj:SGUI_2974 or ddn:DND132_2219

11. Prephenate Dehydrogenase, EC 1.3.1.12
   NAD + Prephenate -> NADH + CO2 + p-hydroxyphenylpyruvate  (cytosol)
   Genes: eke:EK0264_11085

12. ATP:shikimate 3-phosphotransferase, EC 2.7.1.71
   ATP + Shikimate <-> ADP + H+ + 3-phosphoshikimate  (cytosol)
   Genes: eke:EK0264_01150

13. 3-Phosphoshikimate 1-Carboxyvinyltransferase, EC 2.5.1.19
   Phosphoenolpyruvate + 3-phosphoshikimate -> 5-O--1-Carboxyvinyl-3-phosphoshikimate + Phosphate  (cytosol)
   Genes: eke:EK0264_16090

14. Chorismate Synthase, EC 4.2.3.5
   5-O--1-Carboxyvinyl-3-phosphoshikimate -> Phosphate + Chorismate  (cytosol)
   Genes: brv:CFK39_00005 or eke:EK0264_01155

15. Chorismate Mutase, EC 5.4.99.5
   Chorismate -> Prephenate  (cytosol)
   Genes: eke:EK0264_14890 or eke:EK0264_00475

16. ANS, EC 4.1.3.27
   L-Glutamine + Chorismate -> Pyruvate + L-Glutamate + H+ + Anthranilate  (cytosol)
   Genes: eke:EK0264_01585

17. ANPRT, EC 2.4.2.18
   Anthranilate + PRPP -> N-5-phosphoribosyl-anthranilate + PPi + H+  (cytosol)
   Genes: daa:AKL17_1428 or sat:SYN_02590 or eke:EK0264_02070

18. Chorismate Pyruvate-Lyase (Amino-Accepting; Anthranilate-Forming), EC 4.1.3.27
   NH3 + Chorismate -> H2O + Pyruvate + H+ + Anthranilate  (cytosol)
   Genes: eke:EK0264_01585

Genes: eke:EK0264_01140, eke:EK0264_16090, eke:EK0264_01560, eke:EK0264_13670, eke:EK0264_01565, eke:EK0264_01920, eke:EK0264_01985, sacg:FDZ84_20980, daa:AKL17_1428, sat:SYN_02590, eke:EK0264_02070, glu:F0M17_15095, eke:EK0264_10930, vbr:A6E01_16510, serj:SGUI_2974, ddn:DND132_2219, brv:CFK39_00005, eke:EK0264_01155, eke:EK0264_01570, eke:EK0264_11085, eke:EK0264_14890, eke:EK0264_00475, eke:EK0264_01165, eke:EK0264_07325, eke:EK0264_01150, eke:EK0264_01585, eke:EK0264_01145